# Protein translocation > endoplasmic reticulum > co-translational insertion system > SRP (signal recognition particle) complex > component SRP72

Organism: Zoysia japonica ssp. nagirizaki
Source: MapMan bin assignment (PLAZA 5.0)

Genes assigned to this bin (1):
- Zjn_sc00009.1.g04010.1.sm.mkhc

Identifier: 23.3.1.1.2
Parent bin: Protein translocation > endoplasmic reticulum > co-translational insertion system > SRP (signal recognition particle) complex
